Pathway: Histidine metabolism - Macrococcoides bohemicum
KEGG pathway mboe00340
Organism: Macrococcoides bohemicum (Prokaryotes > Bacteria > Bacilli > Macrococcoides)
The steps and any description are KEGG's general ones. This genome's genes are matched to them by orthology.
Class: Metabolism > Amino acid metabolism

## Histidine degradation, histidine => N-formiminoglutamate => glutamate (module M00045, complete in this genome)
Step 1: L-Histidine => Urocanate. L-Histidine <=> Urocanate + Ammonia (R01168, EC 4.3.1.3). Catalysed by histidine ammonia-lyase: hutH (HT586_08840).
Step 2: Urocanate => 4-Imidazolone-5-propanoate. 4-Imidazolone-5-propanoate <=> Urocanate + H2O (R02914, EC 4.2.1.49). Catalysed by urocanate hydratase: hutU (HT586_09130).
Step 3: 4-Imidazolone-5-propanoate => N-Formimino-L-glutamate. 4-Imidazolone-5-propanoate + H2O <=> N-Formimino-L-glutamate (R02288, EC 3.5.2.7). Catalysed by imidazolonepropionase: HT586_09125.
Step 4: N-Formimino-L-glutamate => N-Formyl-L-glutamate. Reaction R02286. No gene is listed for this step.
Step 5: N-Formyl-L-glutamate => L-Glutamate. Reaction R00525. No gene is listed for this step.
  Alternative to steps 4-5: N-Formimino-L-glutamate => L-Glutamate. N-Formimino-L-glutamate + H2O <=> L-Glutamate + Formamide (R02285, EC 3.5.3.8). Catalysed by formiminoglutamase: HT586_09145.

## Further reactions
  3-(Imidazol-4-yl)-2-oxopropyl phosphate <=> L-Histidinol phosphate. L-Histidinol phosphate + 2-Oxoglutarate <=> 3-(Imidazol-4-yl)-2-oxopropyl phosphate + L-Glutamate (R03243, EC 2.6.1.9). Catalysed by histidinol-phosphate aminotransferase: hisC (HT586_03610).
  Imidazole-4-acetaldehyde => Imidazole-4-acetate. Imidazole-4-acetaldehyde + NAD+ + H2O <=> Imidazole-4-acetate + NADH + H+ (R04065, EC 1.2.1.3). Catalysed by aldehyde dehydrogenase (NAD+): HT586_03095.

## Modules complete in this genome
  Histidine degradation, histidine => N-formiminoglutamate => glutamate (M00045)
